A KEGG organism pathway
Organism: Nitrosospira lacus (Prokaryotes > Bacteria > Betaproteobacteria > Nitrosospira)
Projected from a reference pathway through KEGG orthologs, so not all of it need apply to this organism.

Reaction sequence 1
1) L-Glutamate => L-Glutamyl 5-phosphate. ATP + L-Glutamate <=> ADP + L-Glutamyl 5-phosphate (R00239, EC 2.7.2.11). Catalysed by glutamate 5-kinase: EBAPG3_011900.
2) L-Glutamyl 5-phosphate => L-Glutamate 5-semialdehyde. L-Glutamate 5-semialdehyde + Orthophosphate + NADP+ <=> L-Glutamyl 5-phosphate + NADPH + H+ (R03313, EC 1.2.1.41). Catalysed by glutamate-5-semialdehyde dehydrogenase: EBAPG3_004760.
3) L-Glutamate 5-semialdehyde <=> (S)-1-Pyrroline-5-carboxylate. L-Glutamate 5-semialdehyde <=> (S)-1-Pyrroline-5-carboxylate + H2O (R03314). Non-enzymatic.
4) (S)-1-Pyrroline-5-carboxylate <=> L-Proline. L-Proline + NADP+ <=> (S)-1-Pyrroline-5-carboxylate + NADPH + H+ (R01251, EC 1.5.1.2). Catalysed by pyrroline-5-carboxylate reductase: EBAPG3_005045.

Reaction sequence 2
1) L-Proline => (S)-1-Pyrroline-5-carboxylate. L-Proline + Quinone <=> (S)-1-Pyrroline-5-carboxylate + Hydroquinone (R01253, EC 1.5.5.2). Catalysed by RHH-type transcriptional regulator, proline utilization regulon repressor / proline dehydrogenase / delta 1-pyrroline-5-carboxylate dehydrogenase: putA (EBAPG3_013725).
2) (S)-1-Pyrroline-5-carboxylate <=> L-Glutamate 5-semialdehyde. L-Glutamate 5-semialdehyde <=> (S)-1-Pyrroline-5-carboxylate + H2O (R03314). Non-enzymatic.
3) L-Glutamate 5-semialdehyde => L-Glutamate. L-Glutamate 5-semialdehyde + NADP+ + H2O <=> L-Glutamate + NADPH + H+ (R13148, EC 1.2.1.88). Catalysed by RHH-type transcriptional regulator, proline utilization regulon repressor / proline dehydrogenase / delta 1-pyrroline-5-carboxylate dehydrogenase: putA.

Reaction sequence 3
1) L-Ornithine <=> L-Glutamate 5-semialdehyde. L-Ornithine + 2-Oxoglutarate <=> L-Glutamate 5-semialdehyde + L-Glutamate (R00667, EC 2.6.1.13). Catalysed by ornithine--oxo-acid transaminase: EBAPG3_006030.
2) L-Glutamate 5-semialdehyde <=> (S)-1-Pyrroline-5-carboxylate. L-Glutamate 5-semialdehyde <=> (S)-1-Pyrroline-5-carboxylate + H2O (R03314). Non-enzymatic.
3) (S)-1-Pyrroline-5-carboxylate <=> L-Proline. L-Proline + NAD+ <=> (S)-1-Pyrroline-5-carboxylate + NADH + H+ (R01248, EC 1.5.1.2). Catalysed by pyrroline-5-carboxylate reductase: EBAPG3_005045. Alternatively: Reaction R01251 (EBAPG3_005045), as in step 4 of reaction sequence 1.
4) L-Proline => (S)-1-Pyrroline-5-carboxylate. Reaction R01253 (putA), as in step 1 of reaction sequence 2.

Reaction sequence 4 (genes listed for only part of it)
1) L-Arginine => Agmatine. L-Arginine <=> Agmatine + CO2 (R00566, EC 4.1.1.19). Catalysed by arginine decarboxylase: EBAPG3_012775.
2) Agmatine => Putrescine. Reaction R01157. No gene is listed for this step.
3) New starting compound: S-Adenosyl-L-methionine => S-Adenosylmethioninamine. Reaction R00178. No gene is listed for this step.
4) S-Adenosylmethioninamine + Putrescine => Spermidine. S-Adenosylmethioninamine + Putrescine <=> 5'-Methylthioadenosine + Spermidine (R01920, EC 2.5.1.16). Catalysed by spermidine synthase: EBAPG3_002380.

Reaction sequence 5 (genes listed for only part of it)
1) Putrescine => N-Acetylputrescine. Reaction R01156. No gene is listed for this step.
2) N-Acetylputrescine => N4-Acetylaminobutanal. N-Acetylputrescine + H2O + Oxygen <=> N4-Acetylaminobutanal + Ammonia + Hydrogen peroxide (R04025, EC 1.4.3.4). Catalysed by monoamine oxidase: EBAPG3_010685.
3) N4-Acetylaminobutanal => 4-Acetamidobutanoate. N4-Acetylaminobutanal + NAD+ + H2O <=> 4-Acetamidobutanoate + NADH + H+ (R05050, EC 1.2.1.3). Catalysed by aldehyde dehydrogenase (NAD+): EBAPG3_008575.
4) 4-Acetamidobutanoate => 4-Aminobutanoate. Reaction R01987. No gene is listed for this step.

Further reactions
N2-Succinyl-L-arginine => N2-Succinyl-L-ornithine. N2-Succinyl-L-arginine + 2 H2O <=> N2-Succinyl-L-ornithine + CO2 + 2 Ammonia (R04189, EC 3.5.3.23). Catalysed by succinylarginine dihydrolase: astB (EBAPG3_010815).
L-Ornithine => Putrescine. L-Ornithine <=> Putrescine + CO2 (R00670, EC 4.1.1.17). Catalysed by ornithine decarboxylase: EBAPG3_006910.
4-Aminobutyraldehyde => 4-Aminobutanoate. 4-Aminobutyraldehyde + NADP+ + H2O <=> 4-Aminobutanoate + NADPH + H+ (R01986, EC 1.2.1.3). Catalysed by aldehyde dehydrogenase (NAD+): EBAPG3_008575.
4-Aminobutyraldehyde => 4-Aminobutanoate. 4-Aminobutyraldehyde + NAD+ + H2O <=> 4-Aminobutanoate + NADH + H+ (R02549, EC 1.2.1.3). Catalysed by aldehyde dehydrogenase (NAD+): EBAPG3_008575.
L-Glutamate 5-semialdehyde => L-Glutamate. L-Glutamate 5-semialdehyde + NAD+ + H2O <=> L-Glutamate + NADH + H+ (R00245, EC 1.2.1.88). Catalysed by RHH-type transcriptional regulator, proline utilization regulon repressor / proline dehydrogenase / delta 1-pyrroline-5-carboxylate dehydrogenase: putA.
(S)-1-Pyrroline-5-carboxylate => L-Glutamate. (S)-1-Pyrroline-5-carboxylate + NAD+ + 2 H2O <=> L-Glutamate + NADH + H+ (R00707, EC 1.2.1.88). Catalysed by RHH-type transcriptional regulator, proline utilization regulon repressor / proline dehydrogenase / delta 1-pyrroline-5-carboxylate dehydrogenase: putA.
L-1-Pyrroline-3-hydroxy-5-carboxylate => Hydroxyproline. Hydroxyproline + NAD+ <=> L-1-Pyrroline-3-hydroxy-5-carboxylate + NADH + H+ (R03291, EC 1.5.1.2). Catalysed by pyrroline-5-carboxylate reductase: EBAPG3_005045.
L-1-Pyrroline-3-hydroxy-5-carboxylate => Hydroxyproline. Hydroxyproline + NADP+ <=> L-1-Pyrroline-3-hydroxy-5-carboxylate + NADPH + H+ (R03293, EC 1.5.1.2). Catalysed by pyrroline-5-carboxylate reductase: EBAPG3_005045.
L-4-Hydroxyglutamate semialdehyde => L-erythro-4-Hydroxyglutamate. L-erythro-4-Hydroxyglutamate + NADH + H+ <=> L-4-Hydroxyglutamate semialdehyde + NAD+ + H2O (R05051, EC 1.2.1.88). Catalysed by RHH-type transcriptional regulator, proline utilization regulon repressor / proline dehydrogenase / delta 1-pyrroline-5-carboxylate dehydrogenase: putA.
L-erythro-4-Hydroxyglutamate => (4R)-4-Hydroxy-2-oxoglutarate. L-erythro-4-Hydroxyglutamate + 2-Oxoglutarate <=> (4R)-4-Hydroxy-2-oxoglutarate + L-Glutamate (R05052, EC 2.6.1.1). Catalysed by aspartate aminotransferase: EBAPG3_009925.
L-erythro-4-Hydroxyglutamate => (4R)-4-Hydroxy-2-oxoglutarate. D-Aspartate + (4R)-4-Hydroxy-2-oxoglutarate <=> Oxaloacetate + L-erythro-4-Hydroxyglutamate (R05053, EC 2.6.1.21). Catalysed by D-alanine transaminase: EBAPG3_013210.
L-1-Pyrroline-3-hydroxy-5-carboxylate => L-erythro-4-Hydroxyglutamate. L-1-Pyrroline-3-hydroxy-5-carboxylate + NAD+ + 2 H2O <=> L-erythro-4-Hydroxyglutamate + NADH + H+ (R04444, EC 1.2.1.88). Catalysed by RHH-type transcriptional regulator, proline utilization regulon repressor / proline dehydrogenase / delta 1-pyrroline-5-carboxylate dehydrogenase: putA.
L-1-Pyrroline-3-hydroxy-5-carboxylate => L-erythro-4-Hydroxyglutamate. L-1-Pyrroline-3-hydroxy-5-carboxylate + NADP+ + 2 H2O <=> L-erythro-4-Hydroxyglutamate + NADPH + H+ (R04445, EC 1.2.1.88). Catalysed by RHH-type transcriptional regulator, proline utilization regulon repressor / proline dehydrogenase / delta 1-pyrroline-5-carboxylate dehydrogenase: putA.
Peptide => L-Proline. Peptide + H2O <=> L-Proline + Peptide (R00135, EC 3.4.11.5). Catalysed by proline iminopeptidase: EBAPG3_010700.

This pathway is Arginine and proline metabolism - Nitrosospira lacus.
KEGG pathway nlc00330
Class: Metabolism > Amino acid metabolism

Modules complete in this genome
Proline biosynthesis, glutamate => proline (M00015)
Proline degradation, proline => glutamate (M00970)
